# Nucleotide excision repair - Burkholderia vietnamiensis G4
KEGG pathway bvi03420
Organism: Burkholderia vietnamiensis G4 (Prokaryotes > Bacteria > Betaproteobacteria > Burkholderia)
The steps and any description are KEGG's general ones. This genome's genes are matched to them by orthology.
Class: Genetic Information Processing > Replication and repair

Nucleotide excision repair (NER) is a mechanism to recognize and repair bulky DNA damage caused by compounds, environmental carcinogens, and exposure to UV-light. In humans hereditary defects in the NER pathway are linked to at least three diseases: xeroderma pigmentosum (XP), Cockayne syndrome (CS), and trichothiodystrophy (TTD). The repair of damaged DNA involves at least 30 polypeptides within two different sub-pathways of NER known as transcription-coupled repair (TCR-NER) and global genome repair (GGR-NER). TCR refers to the expedited repair of lesions located in the actively transcribed strand of genes by RNA polymerase II (RNAP II). In GGR-NER the first step of damage recognition involves XPC-hHR23B complex together with XPE complex (in prokaryotes, uvrAB complex). The following steps of GGR-NER and TCR-NER are similar.

## Genes
- Bcep1808_1871: transcription-repair coupling factor [K03723; EC 5.6.2.4]
- Bcep1808_2884: Excinuclease ABC subunit A [K03701]
- Bcep1808_6497: UvrA family protein [K03701]
- Bcep1808_2295: Excinuclease ABC subunit B [K03702]
- Bcep1808_1062: Excinuclease ABC subunit C [K03703]
- Bcep1808_1404: ATP-dependent DNA helicase UvrD [K03657; EC 5.6.2.4]
- Bcep1808_4248: DNA polymerase I [K02335; EC 2.7.7.7]
- Bcep1808_1931: DNA ligase, NAD-dependent [K01972; EC 6.5.1.2]
- Bcep1808_4917: helicase c2 [K10844; EC 5.6.2.3]
